Organism: Paraflavitalea soli 5GH32-13, genome GCF_003555545.1 (Bacteroidota); 12 of 16 orthologous groups of one pathway present.

- GltA, Citrate synthase (COG0372; EC 2.3.3.16): D3H65_RS28000 (WP_119053463.1, 441 aa)
- AcnA, Aconitase A (COG1048; EC 4.2.1.3): D3H65_RS19985 (WP_119052006.1, 755 aa)
- Icd, Isocitrate dehydrogenase (COG0538; EC 1.1.1.42): D3H65_RS20045 (WP_119052018.1, 411 aa)
- LeuB, Isocitrate dehydrogenase (COG0473; EC 1.1.1.42): D3H65_RS10215 (WP_119050214.1, 357 aa), D3H65_RS26230 (WP_119053141.1, 483 aa), D3H65_RS29020 (WP_119053654.1, 371 aa)
- SucA, 2-oxoglutarate dehydrogenase complex, dehydrogenase (E1) component (COG0567; EC 1.2.4.2): D3H65_RS18000 (WP_119051640.1, 917 aa)
- SucD, Succinyl-CoA synthetase, alpha subunit (COG0074; EC 6.2.1.5): D3H65_RS18300 (WP_119051697.1, 291 aa)
- SucC, Succinyl-CoA synthetase, beta subunit (COG0045; EC 6.2.1.5): D3H65_RS32105 (WP_119054735.1, 403 aa)
- SdhA, Succinate dehydrogenase, flavoprotein subunit (COG1053; EC 1.3.5.1): D3H65_RS13850 (WP_119050884.1, 657 aa)
- SdhB/FrdB, Succinate dehydrogenase, Fe-S protein subunit (COG0479; EC 1.3.5.1): D3H65_RS13845 (WP_119050883.1, 254 aa)
- FumC, Fumarase hydratase, class II (COG0114; EC 4.2.1.2): D3H65_RS26550 (WP_119053201.1, 465 aa)
- Mdh, Malate dehydrogenase (COG0039; EC 1.1.1.37): D3H65_RS20155 (WP_119052039.1, 309 aa)
- AllD, Malate dehydrogenase (COG2055; EC 1.1.1.37): D3H65_RS16540 (WP_119051370.1, 359 aa)
Not found in this genome: AcnB (COG1049), IcdM (COG2838), TtdA (COG1951), FumA (COG1838)

Pathway or system: TCA cycle.
